L-leucine biosynthesis in Sphingobacterium detergens

Class: Amino-acid biosynthesis. Proteins placed by automatic annotation (unreviewed entries).

Sub-pathway: L-leucine from 3-methyl-2-oxobutanoate
Step 2 of 4: 3-isopropylmalate dehydratase (EC 4.2.1.33). Genes: leuD (DFQ12_3467, A0A420AY86), leuC (DFQ12_3465, A0A420AYA1)
  (2R,3S)-3-isopropylmalate = (2S)-2-isopropylmalate [RHEA:32287]
Step 3 of 4: 3-isopropylmalate dehydrogenase (EC 1.1.1.85). Genes: leuB (DFQ12_3469, A0A420AY33)
  (2R,3S)-3-isopropylmalate + NAD(+) = 4-methyl-2-oxopentanoate + CO2 + NADH [RHEA:32271]
Step 4 of 4: branched-chain-amino-acid transaminase (EC 2.6.1.42). Genes: DFQ12_3375 (A0A420AXL5), ilvE (DFQ12_3459, A0A420AY22)
  L-valine + 2-oxoglutarate = 3-methyl-2-oxobutanoate + L-glutamate [RHEA:24813]
  L-leucine + 2-oxoglutarate = 4-methyl-2-oxopentanoate + L-glutamate [RHEA:18321]
  L-isoleucine + 2-oxoglutarate = (S)-3-methyl-2-oxopentanoate + L-glutamate [RHEA:24801]
